Organism: Micromonospora echinospora. Proteins placed by automatic annotation (unreviewed entries).

Other members. Genes: lspA (GA0070618_1136, A0A1C4VC71), lspA (GA0070618_3914, A0A1C4YEU9)

Pathway: lipoprotein biosynthesis (signal peptide cleavage) (protein modification) in Micromonospora echinospora.
